Oxidative phosphorylation in Iodobacter ciconiae

Class: Energy metabolism. Proteins placed by automatic annotation (unreviewed entries).

Member: cytochrome-c oxidase (EC 7.1.1.9). Genes: ccoN (EJO50_07805, A0A3S8ZSH4), ctaD (EJO50_14060, A0A3S8ZVL2)
  4 Fe(II)-[cytochrome c] + O2 + 8 H(+)(in) = 4 Fe(III)-[cytochrome c] + 2 H2O + 4 H(+)(out) [RHEA:11436]
Other members. Genes: ccoP (EJO50_07820, A0A3S8ZSF3)
